DNA damage response > nucleotide excision repair (NER) > global genome nucleotide excision repair (GG-NER)
Anthoceros agrestis, MapMan bin assignment (PLAZA 5.0)

Identifier: 14.6.1
Parent bin: DNA damage response > nucleotide excision repair (NER)
Child terms with annotated genes: DNA damage response > nucleotide excision repair (NER) > global genome nucleotide excision repair (GG-NER) > multifunctional centrin (CEN1/2) (1); DNA damage response > nucleotide excision repair (NER) > global genome nucleotide excision repair (GG-NER) > DNA repair protein (XPC) (1); DNA damage response > nucleotide excision repair (NER) > global genome nucleotide excision repair (GG-NER) > UV-damaged DNA-binding protein (UV-DDB) heterodimer (2)

DNA damage response > nucleotide excision repair (NER) > global genome nucleotide excision repair (GG-NER) > multifunctional centrin (CEN1/2) (1):
- AagrBONN_evm.TU.Sc2ySwM_117.1413

DNA damage response > nucleotide excision repair (NER) > global genome nucleotide excision repair (GG-NER) > DNA repair protein (XPC) (1):
- AagrBONN_evm.TU.Sc2ySwM_340.97

DNA damage response > nucleotide excision repair (NER) > global genome nucleotide excision repair (GG-NER) > UV-damaged DNA-binding protein (UV-DDB) heterodimer (2):
AagrBONN_evm.TU.Sc2ySwM_228.4774, AagrBONN_evm.TU.Sc2ySwM_344.796
